Pyridoxal 5'-phosphate biosynthesis in Colletotrichum incanum

Class: Cofactor biosynthesis. Proteins placed by automatic annotation (unreviewed entries).

Member: pyridoxal 5'-phosphate synthase (glutamine hydrolyzing) (EC 4.3.3.6). Genes: CI238_12867 (A0A167DTE7)
  aldehydo-D-ribose 5-phosphate + D-glyceraldehyde 3-phosphate + L-glutamine = pyridoxal 5'-phosphate + L-glutamate + phosphate + 3 H2O + H(+) [RHEA:31507]
